MapMan bin: Protein translocation > mitochondrion > inner mitochondrion membrane TIM translocation system
Species: Cyanidioschyzon merolae
Database: MapMan bin assignment (Mercator4 X4, Ensembl Plants 39)
Identifier: 23.2.3
Parent bin: Protein translocation > mitochondrion
Child terms with annotated genes: Protein translocation > mitochondrion > inner mitochondrion membrane TIM translocation system > Pam16 component (1); Protein translocation > mitochondrion > inner mitochondrion membrane TIM translocation system > Pam18 component (1); Protein translocation > mitochondrion > inner mitochondrion membrane TIM translocation system > Tim17 component (1); Protein translocation > mitochondrion > inner mitochondrion membrane TIM translocation system > Tim23 component (1); Protein translocation > mitochondrion > inner mitochondrion membrane TIM translocation system > Tim50 component (1)

Protein translocation > mitochondrion > inner mitochondrion membrane TIM translocation system > Pam16 component (1):
CYME_CMK200C

Protein translocation > mitochondrion > inner mitochondrion membrane TIM translocation system > Pam18 component (1):
- CYME_CMP334C (DnaJ homolog, subfamily D)

Protein translocation > mitochondrion > inner mitochondrion membrane TIM translocation system > Tim17 component (1):
CYME_CMS471C

Protein translocation > mitochondrion > inner mitochondrion membrane TIM translocation system > Tim23 component (1):
- CMO311C

Protein translocation > mitochondrion > inner mitochondrion membrane TIM translocation system > Tim50 component (1):
CYME_CMN179C
